A KEGG organism pathway
Organism: Staphylococcus cohnii (Prokaryotes > Bacteria > Bacilli > Staphylococcus)
The steps and any description are KEGG's general ones. This genome's genes are matched to them by orthology.
Only part of this genome's gene assignments is listed here.

Reaction sequence 1 (genes listed for only part of it):
1. Oxaloacetate + Acetyl-CoA <=> Citrate. Citrate + CoA <=> Acetyl-CoA + H2O + Oxaloacetate (R00351, EC 2.3.3.1). Catalysed by citrate synthase: BZ166_09930.
2. Citrate <=> Isocitrate. Citrate <=> cis-Aconitate + H2O (R01325, EC 4.2.1.3). Catalysed by aconitate hydratase: BZ166_11585. Then: Isocitrate <=> cis-Aconitate + H2O (R01900, EC 4.2.1.3). Catalysed by aconitate hydratase: BZ166_11585. Alternatively: Citrate <=> Isocitrate (R01324, EC 4.2.1.3). Catalysed by aconitate hydratase: BZ166_11585.
3. Isocitrate => 2-Oxoglutarate. Reaction R01899 then R00268 or R00267 or R00709.

Further reactions:
- Enzyme N6-(dihydrolipoyl)lysine <=> Enzyme N6-(lipoyl)lysine. Enzyme N6-(dihydrolipoyl)lysine + NAD+ <=> Enzyme N6-(lipoyl)lysine + NADH + H+ (R07618, EC 1.8.1.4). Catalysed by dihydrolipoyl dehydrogenase: BZ166_00400.
- 2-Oxoglutarate <=> Succinyl-CoA. 2 Reduced ferredoxin + Succinyl-CoA + CO2 + 2 H+ <=> 2 Oxidized ferredoxin + 2-Oxoglutarate + CoA (R01197, EC 1.2.7.11, 1.2.7.3). Catalysed by 2-oxoglutarate/2-oxoacid ferredoxin oxidoreductase subunit beta: BZ166_11860.
- Succinate <=> Fumarate. Quinone + Succinate <=> Hydroquinone + Fumarate (R02164, EC 1.3.5.1). Catalysed by succinate dehydrogenase flavoprotein subunit: BZ166_00170.
- (S)-Malate <=> Oxaloacetate. (S)-Malate + NAD+ <=> Oxaloacetate + NADH + H+ (R00342, EC 1.1.1.37). Catalysed by malate dehydrogenase: BZ166_02095.
- Pyruvate <=> Acetyl-CoA. 2 Reduced ferredoxin + Acetyl-CoA + CO2 + 2 H+ <=> 2 Oxidized ferredoxin + Pyruvate + CoA (R01196, EC 1.2.7.11). Catalysed by 2-oxoglutarate/2-oxoacid ferredoxin oxidoreductase subunit beta: BZ166_11860.
- Pyruvate + Thiamin diphosphate => 2-(alpha-Hydroxyethyl)thiamine diphosphate. Pyruvate + Thiamin diphosphate <=> 2-(alpha-Hydroxyethyl)thiamine diphosphate + CO2 (R00014, EC 1.2.4.1). Catalysed by pyruvate dehydrogenase E1 component subunit alpha: BZ166_00415.
- 2-(alpha-Hydroxyethyl)thiamine diphosphate + Enzyme N6-(lipoyl)lysine <=> [Dihydrolipoyllysine-residue acetyltransferase] S-acetyldihydrolipoyllysine + Thiamin diphosphate (R03270, EC 1.2.4.1). Catalysed by pyruvate dehydrogenase E1 component subunit alpha: BZ166_00415.
- Oxaloacetate => Phosphoenolpyruvate. ATP + Oxaloacetate <=> ADP + Phosphoenolpyruvate + CO2 (R00341, EC 4.1.1.49). Catalysed by phosphoenolpyruvate carboxykinase (ATP): BZ166_09480.
- Pyruvate => Oxaloacetate. ATP + Pyruvate + HCO3- <=> ADP + Orthophosphate + Oxaloacetate (R00344, EC 6.4.1.1). Catalysed by pyruvate carboxylase: BZ166_00310.

The pathway described above: Citrate cycle (TCA cycle) - Staphylococcus cohnii
KEGG pathway scoh00020
Class: Metabolism > Carbohydrate metabolism

Modules complete in this genome:
- Citrate cycle, first carbon oxidation, oxaloacetate => 2-oxoglutarate (M00010)
- Gluconeogenesis, oxaloacetate => fructose-6P (M00003)
